D-galactose degradation I (Leloir pathway)

Organism: Medicago truncatula
Source: MtruncatulaCyc table of 20230103 (computationally predicted pathway/genome database)

Steps:
1. UDP-α-D-galactose <=> UDP-α-D-glucose (EC 5.1.3.2; UDPGLUCEPIM-RXN)
   enzyme: UDP-glucose 4-epimerase, encoded by MtrunA17_Chr1g0155581, MtrunA17_Chr4g0068661, MtrunA17_Chr4g0076751, MtrunA17_Chr5g0396571, MtrunA17_Chr5g0396581, MtrunA17_Chr8g0386331, MtrunA17_Chr8g0388261
   follows step 4
2. β-D-galactopyranose => α-D-galactopyranose (EC 5.1.3.3; ALDOSE1EPIM-RXN)
   no enzyme is linked to this step in the database
3. α-D-galactopyranose + ATP => H+ + α-D-galactose 1-phosphate + ADP (EC 2.7.1.6; GALACTOKIN-RXN)
   enzyme: galactokinase, encoded by MtrunA17_Chr4g0068661
4. UDP-α-D-glucose + α-D-galactose 1-phosphate => UDP-α-D-galactose + α-D-glucopyranose 1-phosphate (EC 2.7.7.12; GALACTURIDYLYLTRANS-RXN)
   enzyme: UDP-glucose:α-D-galactose-1-phosphate uridylyltransferase, encoded by MtrunA17_Chr6g0461471, MtrunA17_Chr6g0461511
   follows step 1
5. α-D-glucopyranose 1-phosphate <=> D-glucopyranose 6-phosphate (EC 5.4.2.2; PHOSPHOGLUCMUT-RXN)
   enzyme: phosphoglucomutase, encoded by MtrunA17_Chr1g0199691, MtrunA17_Chr1g0204131, MtrunA17_Chr1g0204151, MtrunA17_Chr1g0204161, MtrunA17_Chr4g0043871, MtrunA17_Chr4g0067871, MtrunA17_Chr8g0391241

Genes (16): MtrunA17_Chr1g0155581, MtrunA17_Chr4g0068661, MtrunA17_Chr4g0076751, MtrunA17_Chr5g0396571, MtrunA17_Chr5g0396581, MtrunA17_Chr8g0386331, MtrunA17_Chr8g0388261, MtrunA17_Chr6g0461471, MtrunA17_Chr6g0461511, MtrunA17_Chr1g0199691, MtrunA17_Chr1g0204131, MtrunA17_Chr1g0204151, MtrunA17_Chr1g0204161, MtrunA17_Chr4g0043871, MtrunA17_Chr4g0067871, MtrunA17_Chr8g0391241

Identifier: PWY-6317
Synonyms: Leloir pathway
Pathway class: Galactose Degradation
Linked pathways: β-D-galactopyranose -> lactose degradation III; α-D-glucopyranose 1-phosphate -> glucose and glucose-1-phosphate degradation; D-glucopyranose 6-phosphate -> glycolysis I (from glucose 6-phosphate)
Evidence in the reference record: experimental

Summary (from the reference record of this pathway):
Summary from MetaCyc: The enzymes of the Leloir pathway (here named galactose degradation I (Leloir pathway)) catalyze the conversion of D-galactose to the more metabolically versatile D-glucopyranose 6-phosphate. This pathway is required since galactose itself cannot be used for glycolysis directly. In most organisms five enzymes are required to catalyze this conversion: a galactose-1-epimerase, a galactokinase, a galactose-1-phosphate uridylyltransferase, a UDP-glucose 4-epimerase, and a β-phosphoglucomutase. Galactose-1-epimerase participates by producing the galactokinase substrate α-D-galactose from its β-anomer [PMID 8647345]. The only product of this pathway is β-D-glucose 6-phosphate. The other product, UDP-α-D-glucose, is consumed by galactose-1-phosphate uridylyltransferase, forming a cycle. The cycle requires an initial amount of UDP-α-D-glucose, which is produced by EC 2.7.7.9, UTP—glucose-1-phosphate uridylyltransferase. The only difference between this pathway and the one described in D-galactose degradation V (Leloir pathway) is at the end of the pathway. Here α-D-glucose 1-phosphate first mutarotates spontaneously to form β-D-glucose 1-phosphate, which is converted to β-D-glucose 6-phosphate by EC 5.4.2.6, β-phosphoglucomutase. In D-galactose degradation V (Leloir pathway) α-D-glucose 1-phosphate is converted directly to D-glucopyranose 6-phosphate by the action of EC 5.4.2.2, phosphoglucomutase (α-D-glucose-1,6-bisphosphate-dependent) or EC 5.4.2.5, phosphoglucomutase (glucose-cofactor).
